EMBL GEMs Sulfurospirillum cavolei UCH003: Murein Recycling
Organism: Sulfurospirillum cavolei UCH003
7 reactions and 5 genes.
The model file names no subsystems; reactions are grouped by the subsystem or pathway that their identifiers have in BiGG, VMH, KEGG or MetaCyc, so a group may be only a fragment of its pathway.

1. D-alanine-D-alanine dipeptidase, EC 3.4.13.22
   D-Alanyl-D-alanine + H2O -> 2 D-Alanine  (cytosol)
   Genes: WP_041962419.1

2. Murein lytic transglycosylase (murein3p3p) (periplasm)
   Two linked disacharide tripeptide murein units (uncrosslinked, middle of chain) -> 2 N-Acetyl-D-glucosamine(anhydrous)N-Acetylmuramyl-tripeptide  (periplasm)
   Genes: WP_060825094.1 or WP_060826395.1 or WP_060826406.1

3. N-Acetyl-D-glucosamine(anhydrous)N-Acetylmuramyl-tripeptide amidase (periplasm)
   N-Acetyl-D-glucosamine(anhydrous)N-Acetylmuramyl-tripeptide + H2O -> L-alanine-D-glutamate-meso-2,6-diaminoheptanedioate + N-Acetyl-D-glucosamine(anhydrous)N-Acetylmuramic acid  (periplasm)

4. Tripeptide (LalaDgluMdap) transport via ABC system (periplasm)
   ATP [cytosol] + H2O [cytosol] + L-alanine-D-glutamate-meso-2,6-diaminoheptanedioate [periplasm] -> L-alanine-D-glutamate-meso-2,6-diaminoheptanedioate [cytosol] + ADP [cytosol] + H+ [cytosol] + Phosphate [cytosol]

5. L-alanyl-gamma-D-glutamyl-meso-diaminopimelate hydrolase
   L-alanine-D-glutamate-meso-2,6-diaminoheptanedioate + H2O -> Meso-2,6-Diaminoheptanedioate + L-alanine-D-glutamate  (cytosol)

6. L-alanyl-gamma-glutamate epimerase, EC 5.1.1.20
   L-alanine-D-glutamate <-> L-alanine-L-glutamate  (cytosol)

7. L-alanyl-gamma-L-glutamate peptidase, EC 3.4.13.18
   L-alanine-L-glutamate + H2O -> L-Alanine + L-Glutamate  (cytosol)
   Genes: WP_060825755.1